# Sulfur metabolism - Hydrogenobaculum sp. Y04AAS1
KEGG pathway hya00920
Organism: Hydrogenobaculum sp. Y04AAS1 (Prokaryotes > Bacteria > Aquificota > Hydrogenobaculum)
Derived from the reference map by orthology, which does not show that the pathway is active here.
Class: Metabolism > Energy metabolism

Sulfur is an essential element for life and the metabolism of organic sulfur compounds plays an important role in the global sulfur cycle. Sulfur occurs in various oxidation states ranging from +6 in sulfate to -2 in sulfide (H2S). Sulfate reduction can occur in both an energy consuming assimilatory pathway and an energy producing dissimilatory pathway. The assimilatory pathway, which is found in a wide range of organisms, produces reduced sulfur compounds for the biosynthesis of S-containing amino acids and does not lead to direct excretion of sulfide. In the dissimilatory pathway, which is restricted to obligatory anaerobic bacterial and archaeal lineages, sulfate (or sulfur) is the terminal electron acceptor of the respiratory chain producing large quantities of inorganic sulfide. Both pathways start from the activation of sulfate by reaction with ATP to form adenylyl sulfate (APS). In the assimilatory pathway APS is converted to 3'-phosphoadenylyl sulfate (PAPS) and then reduced to sulfite, and sulfite is further reduced to sulfide by the assimilatory sulfite reductase. In the dissimilatory pathway APS is directly reduced to sulfite, and sulfite is further reduced to sulfide by the dissimilatory sulfite reductase. The capacity for oxidation of sulfur is quite widespread among bacteria and archaea, comprising phototrophs and chemolithoautotrophs. The SOX (sulfur-oxidation) system is a well-known sulfur oxidation pathway and is found in both photosynthetic and non-photosynthetic sulfur-oxidizing bacteria. Green sulfur bacteria and purple sulfur bacteria carry out anoxygenic photosynthesis with reduced sulfur compounds such as sulfide and elemental sulfur, as well as thiosulfate (in some species with the SOX system), as the electron donor for photoautotrophic growth. In some chemolithoautotrophic sulfur oxidizers (such as Thiobacillus denitrificans), it has been suggested that dissimilatory sulfur reduction enzymes operate in the reverse direction, forming a sulfur oxidation pathway from sulfite to APS and then to sulfate.

## Reactions
  Sulfate <=> Adenylyl sulfate. ATP + Sulfate <=> Diphosphate + Adenylyl sulfate (R00529, EC 2.7.7.4). Catalysed by sulfate adenylyltransferase: HY04AAS1_1573.
  Thiosulfate => Tetrathionate. 2 Thiosulfate + Decylubiquinone <=> Tetrathionate + Decylubiquinol (R07177, EC 1.8.5.2). Catalysed by thiosulfate dehydrogenase (quinone): HY04AAS1_1324.
  Thiosulfate => Sulfate. Thiosulfate + 5 H2O + 8 Ferricytochrome c <=> 2 Sulfate + 8 Ferrocytochrome c + 10 H+ (R10151). Catalysed by S-sulfosulfanyl-L-cysteine sulfohydrolase: HY04AAS1_1467; sulfur-oxidizing protein SoxY: HY04AAS1_1470; sulfur-oxidizing protein SoxZ: HY04AAS1_1468.
  3'-Phosphoadenylyl sulfate => Adenylyl sulfate. 3'-Phosphoadenylyl sulfate + H2O <=> Adenylyl sulfate + Orthophosphate (R00508, EC 3.1.3.7). Catalysed by bifunctional oligoribonuclease and PAP phosphatase NrnA: HY04AAS1_1582.
  Hydrogen sulfide => Polysulfide. n Hydrogen sulfide + n Quinone <=> Polysulfide + n Hydroquinone (R10152, EC 1.8.5.4). Catalysed by sulfide:quinone oxidoreductase: HY04AAS1_0125, HY04AAS1_0599, HY04AAS1_1517.
  Tetrathionate => Thiosulfate. Tetrathionate + 2 e- <=> 2 Thiosulfate (R10150). Catalysed by tetrathionate reductase subunit A: HY04AAS1_0917; tetrathionate reductase subunit B: HY04AAS1_0915; tetrathionate reductase subunit C: HY04AAS1_0916.
